# 28 > 1 > 1 > 12 > 2

Organism: Solanum tuberosum
Source: MapMan bin assignment (Mercator4 v7, UniTato)

Genes assigned to this bin (2):
- Soltu.DM.08G030170
- Soltu.DM.10G000020

Identifier: 28.1.1.12.2
Parent bin: Plant reproduction > gametogenesis > male gametophyt > anther dehiscence
